Pathway: Phenylalanine, tyrosine and tryptophan biosynthesis - Candidatus Sulfurimonas marisnigri
KEGG pathway smas00400
Organism: Candidatus Sulfurimonas marisnigri (Prokaryotes > Bacteria > Campylobacterota > Sulfurimonas)
Derived from the reference map by orthology, which does not show that the pathway is active here.
Class: Metabolism > Amino acid metabolism

## Shikimate pathway, phosphoenolpyruvate + erythrose-4P => chorismate (module M00022, complete in this genome)
(1) Phosphoenolpyruvate + D-Erythrose 4-phosphate => 2-Dehydro-3-deoxy-D-arabino-heptonate 7-phosphate. Phosphoenolpyruvate + D-Erythrose 4-phosphate + H2O <=> 2-Dehydro-3-deoxy-D-arabino-heptonate 7-phosphate + Orthophosphate (R01826, EC 2.5.1.54). Catalysed by 3-deoxy-7-phosphoheptulonate synthase: HUE87_08120.
(2) 2-Dehydro-3-deoxy-D-arabino-heptonate 7-phosphate => 3-Dehydroquinate. 2-Dehydro-3-deoxy-D-arabino-heptonate 7-phosphate <=> 3-Dehydroquinate + Orthophosphate (R03083, EC 4.2.3.4). Catalysed by 3-dehydroquinate synthase: HUE87_06075.
(3) 3-Dehydroquinate <=> 3-Dehydroshikimate. 3-Dehydroquinate <=> 3-Dehydroshikimate + H2O (R03084, EC 4.2.1.10). Catalysed by 3-dehydroquinate dehydratase II: aroQ (HUE87_04160).
(4) 3-Dehydroshikimate <=> Shikimate. Shikimate + NADP+ <=> 3-Dehydroshikimate + NADPH + H+ (R02413, EC 1.1.1.25). Catalysed by shikimate dehydrogenase: HUE87_08165.
(5) Shikimate => Shikimate 3-phosphate. ATP + Shikimate <=> ADP + Shikimate 3-phosphate (R02412, EC 2.7.1.71). Catalysed by shikimate kinase: HUE87_02315.
(6) Shikimate 3-phosphate <=> 5-O-(1-Carboxyvinyl)-3-phosphoshikimate. Phosphoenolpyruvate + Shikimate 3-phosphate <=> Orthophosphate + 5-O-(1-Carboxyvinyl)-3-phosphoshikimate (R03460, EC 2.5.1.19). Catalysed by 3-phosphoshikimate 1-carboxyvinyltransferase: aroA (HUE87_05035).
(7) 5-O-(1-Carboxyvinyl)-3-phosphoshikimate => Chorismate. 5-O-(1-Carboxyvinyl)-3-phosphoshikimate <=> Chorismate + Orthophosphate (R01714, EC 4.2.3.5). Catalysed by chorismate synthase: aroC (HUE87_12155).

## Tryptophan biosynthesis, chorismate => tryptophan (module M00023, complete in this genome)
(1) Chorismate => Anthranilate. Chorismate + Ammonia <=> Anthranilate + Pyruvate + H2O (R00985, EC 4.1.3.27). Catalysed by anthranilate synthase component I: HUE87_08160; anthranilate synthase component II: HUE87_02905. Alternatively: Chorismate + L-Glutamine <=> Anthranilate + Pyruvate + L-Glutamate (R00986, EC 4.1.3.27). Catalysed by anthranilate synthase component I: HUE87_08160; anthranilate synthase component II: HUE87_02905.
(2) Anthranilate <=> N-(5-Phospho-D-ribosyl)anthranilate. N-(5-Phospho-D-ribosyl)anthranilate + Diphosphate <=> Anthranilate + 5-Phospho-alpha-D-ribose 1-diphosphate (R01073, EC 2.4.2.18). Catalysed by anthranilate phosphoribosyltransferase: trpD (HUE87_06925).
(3) N-(5-Phospho-D-ribosyl)anthranilate <=> 1-(2-Carboxyphenylamino)-1-deoxy-D-ribulose 5-phosphate (R03509, EC 5.3.1.24). Catalysed by phosphoribosylanthranilate isomerase: HUE87_09985.
(4) 1-(2-Carboxyphenylamino)-1-deoxy-D-ribulose 5-phosphate <=> Indoleglycerol phosphate. 1-(2-Carboxyphenylamino)-1-deoxy-D-ribulose 5-phosphate <=> Indoleglycerol phosphate + CO2 + H2O (R03508, EC 4.1.1.48). Catalysed by indole-3-glycerol phosphate synthase: trpC (HUE87_04510).
(5) Indoleglycerol phosphate <=> L-Tryptophan. L-Serine + Indoleglycerol phosphate <=> L-Tryptophan + D-Glyceraldehyde 3-phosphate + H2O (R02722, EC 4.2.1.20). Catalysed by tryptophan synthase alpha chain: trpA (HUE87_02500); tryptophan synthase beta chain: trpB (HUE87_06205), trpB (HUE87_01230).

## Tyrosine biosynthesis, chorismate => HPP => tyrosine (module M00025, partly present)
(1) Chorismate <=> Prephenate (R01715, EC 5.4.99.5). Catalysed by chorismate mutase / prephenate dehydratase: pheA (HUE87_02195).
(2) Prephenate <=> 3-(4-Hydroxyphenyl)pyruvate. Prephenate + NAD+ <=> 3-(4-Hydroxyphenyl)pyruvate + CO2 + NADH + H+ (R01728, EC 1.3.1.12). Catalysed by prephenate dehydrogenase: HUE87_03890.
(3) 3-(4-Hydroxyphenyl)pyruvate <=> L-Tyrosine. L-Tyrosine + 2-Oxoglutarate <=> 3-(4-Hydroxyphenyl)pyruvate + L-Glutamate (R00734, EC 2.6.1.1, 2.6.1.9). Catalysed by aspartate aminotransferase: HUE87_06865; histidinol-phosphate aminotransferase: HUE87_02200.

## Further reactions
  Prephenate => Phenylpyruvate. Prephenate <=> Phenylpyruvate + H2O + CO2 (R01373, EC 4.2.1.51). Catalysed by chorismate mutase / prephenate dehydratase: pheA.
  Phenylpyruvate <=> L-Phenylalanine. L-Phenylalanine + 2-Oxoglutarate <=> Phenylpyruvate + L-Glutamate (R00694, EC 2.6.1.1, 2.6.1.9). Catalysed by aspartate aminotransferase: HUE87_06865; histidinol-phosphate aminotransferase: HUE87_02200.
  L-Arogenate => L-Phenylalanine. L-Arogenate <=> L-Phenylalanine + H2O + CO2 (R00691, EC 4.2.1.51). Catalysed by chorismate mutase / prephenate dehydratase: pheA.
  Indoleglycerol phosphate <=> Indole. Indoleglycerol phosphate <=> Indole + D-Glyceraldehyde 3-phosphate (R02340, EC 4.2.1.20). Catalysed by tryptophan synthase alpha chain: trpA; tryptophan synthase beta chain: trpB.
  Indole => L-Tryptophan. L-Serine + Indole <=> L-Tryptophan + H2O (R00674, EC 4.2.1.20). Catalysed by tryptophan synthase alpha chain: trpA; tryptophan synthase beta chain: trpB.

## Modules complete in this genome
  Shikimate pathway, phosphoenolpyruvate + erythrose-4P => chorismate (M00022)
  Tryptophan biosynthesis, chorismate => tryptophan (M00023)
